MapMan bin: Phytohormone action > gibberellin > modification and degradation
Species: Solanum tuberosum
Database: MapMan bin assignment (PLAZA 5.0)
Identifier: 11.6.3
Parent bin: Phytohormone action > gibberellin
Child terms with annotated genes: Phytohormone action > gibberellin > modification and degradation > gibberellin modification enzyme (ELA) (2); Phytohormone action > gibberellin > modification and degradation > gibberellin-A12 hydration enzyme (GAS2) (1); Phytohormone action > gibberellin > modification and degradation > gibberellin 2-oxidase (Ga2-Ox) (7)

Phytohormone action > gibberellin > modification and degradation > gibberellin modification enzyme (ELA) (2):
- LOC102590239 (cytochrome P450 714A1-like)
- LOC102592482 (cytochrome P450 714C2-like)

Phytohormone action > gibberellin > modification and degradation > gibberellin-A12 hydration enzyme (GAS2) (1):
LOC102589828

Phytohormone action > gibberellin > modification and degradation > gibberellin 2-oxidase (Ga2-Ox) (7):
LOC102600357, LOC102606452, LOC102605134, LOC102600034, LOC102603546, PGSC0003DMG400027645, GA2OX1
